One subsystem of AGORA2 Aeromonas caviae FDAARGOS 72, a genome-scale metabolic model of Aeromonas caviae FDAARGOS 72, version 2.01: 4 reactions and 6 genes.

1. prephenate dehydrogenase, EC 1.3.1.12
   Nicotinamide adenine dinucleotide + Prephenate → 3-(4-hydroxyphenyl)pyruvate + Carbon dioxide + Nicotinamide adenine dinucleotide - reduced  (cytosol)
   Genes: Aeromonas_caviae_FDAARGOS_72__.RAST.CDS.4111

2. 4-Hydroxyphenylpyruvate:Oxygen Oxidoreductase, EC 1.13.11.27
   3-(4-hydroxyphenyl)pyruvate + O2 → Carbon dioxide + homogentisate  (cytosol)
   Genes: Aeromonas_caviae_FDAARGOS_72__.RAST.CDS.978

3. Tyrosine Transaminase, EC 2.6.1.1, 2.6.1.5, 2.6.1.57, 2.6.1.9
   2-Oxoglutarate + L-tyrosine ⇌ 3-(4-hydroxyphenyl)pyruvate + L-glutamate  (cytosol)
   Genes: (Aeromonas_caviae_FDAARGOS_72__.RAST.CDS.284 or Aeromonas_caviae_FDAARGOS_72__.RAST.CDS.1146) or (Aeromonas_caviae_FDAARGOS_72__.RAST.CDS.1146 or Aeromonas_caviae_FDAARGOS_72__.RAST.CDS.2000) or (Aeromonas_caviae_FDAARGOS_72__.RAST.CDS.524 and unknown gene)

4. PrephenateNADP+ oxidoreductase(decarboxylating), EC 1.3.1.13
   Nicotinamide adenine dinucleotide phosphate + Prephenate → 3-(4-hydroxyphenyl)pyruvate + Carbon dioxide + Nicotinamide adenine dinucleotide phosphate - reduced  (cytosol)
   Genes: Aeromonas_caviae_FDAARGOS_72__.RAST.CDS.4111

Subsystem: Tyrosine metabolism